FoF1-type ATP synthase in Pseudogulbenkiania NH8B

Genome GCF_000283535.1 (Betaproteobacteria); 9 of 12 orthologous groups present.

- AtpA, FoF1-type ATP synthase, alpha subunit (COG0056; EC 7.1.2.2): NH8B_RS11935 (WP_014087534.1, 474 aa), NH8B_RS18395 (WP_014088596.1, 514 aa)
- AtpD, FoF1-type ATP synthase, beta subunit (COG0055; EC 7.1.2.2): NH8B_RS11905 (WP_041703504.1, 451 aa), NH8B_RS18385 (WP_014088594.1, 464 aa)
- AtpG, FoF1-type ATP synthase, gamma subunit (COG0224; EC 7.1.2.2): NH8B_RS11940 (WP_014087535.1, 281 aa), NH8B_RS18390 (WP_014088595.1, 288 aa)
- AtpH, FoF1-type ATP synthase, delta subunit (COG0712; EC 7.1.2.2): NH8B_RS18400 (WP_014088597.1, 178 aa)
- AtpC, FoF1-type ATP synthase, epsilon subunit (COG0355; EC 7.1.2.2): NH8B_RS18380 (WP_008952164.1, 140 aa), NH8B_RS20200 (WP_051002159.1, 134 aa)
- AtpB, FoF1-type ATP synthase, membrane subunit a (COG0356; EC 7.1.2.2): NH8B_RS11920 (WP_014087531.1, 232 aa), NH8B_RS18415 (WP_014088599.1, 269 aa)
- AtpF, FoF1-type ATP synthase, membrane subunit b or b' (COG0711; EC 7.1.2.2): NH8B_RS11930 (WP_014087533.1, 251 aa), NH8B_RS18405 (WP_014088598.1, 156 aa)
- AtpE, FoF1-type ATP synthase, membrane subunit c/Archaeal/vacuolar-type H+-ATPase, subunit K (COG0636; EC 7.1.2.2): NH8B_RS11925 (WP_014087532.1, 88 aa), NH8B_RS18410 (WP_008952158.1, 95 aa)
- AtpI, FoF1-type ATP synthase accessory protein AtpI (COG3312; EC 7.1.2.2): NH8B_RS18420 (WP_014088600.1, 120 aa)
Not found in this genome: AtpZ (COG5336), Atp1 (COG5756), AtpR (COG5757)
